Phenylalanine metabolism - Oryza glaberrima (African rice)
KEGG pathway ogl00360
Organism: Oryza glaberrima (African rice) (Eukaryotes > Plants > Monocots > Grass family)
Projected from a reference pathway through KEGG orthologs, so not all of it need apply to this organism.
Class: Metabolism > Amino acid metabolism

## Reactions
* 5-Carboxy-2-pentenoyl-CoA => (3S)-3-Hydroxyadipyl-CoA. 5-Carboxy-2-pentenoyl-CoA + H2O <=> (3S)-3-Hydroxyadipyl-CoA (R06942, EC 4.2.1.17). Catalysed by enoyl-CoA hydratase: 127765454.
* (3S)-3-Hydroxyadipyl-CoA => 3-Oxoadipyl-CoA. (3S)-3-Hydroxyadipyl-CoA + NAD+ <=> 3-Oxoadipyl-CoA + NADH + H+ (R06941, EC 1.1.1.157). Catalysed by 3-hydroxybutyryl-CoA dehydrogenase: 127784541.
* Phenylpyruvate <=> L-Phenylalanine. L-Phenylalanine + 2-Oxoglutarate <=> Phenylpyruvate + L-Glutamate (R00694, EC 2.6.1.1, 2.6.1.5, 2.6.1.9). Catalysed by aspartate aminotransferase, chloroplastic: 127763884; tyrosine aminotransferase: 127753960, 127754893, 127761245, 127761539, 127777133; histidinol-phosphate aminotransferase: 127763699; aspartate aminotransferase, cytoplasmic: 127772140; aspartate aminotransferase, mitochondrial: 127762344, 127775557; bifunctional aspartate aminotransferase and glutamate/aspartate-prephenate aminotransferase: 127760981.
* Phenylpyruvate => 2-Hydroxyphenylacetate. Phenylpyruvate + Oxygen <=> 2-Hydroxyphenylacetate + CO2 (R01372, EC 1.13.11.27). Catalysed by 4-hydroxyphenylpyruvate dioxygenase: 127763202.
* Phenylpyruvate <=> 2-Hydroxy-3-phenylpropenoate (R01378, EC 5.3.2.1). Catalysed by phenylpyruvate tautomerase: 127754837, 127756313, 127776537.
* 2-Phenylacetamide => Phenylacetic acid. 2-Phenylacetamide + H2O <=> Phenylacetic acid + Ammonia (R02540, EC 3.5.1.4). Catalysed by amidase: 127769571, 127769578, 127769579, 127770212, 127771724, 127771725, 127786249.
* L-Phenylalanine => trans-Cinnamate. L-Phenylalanine <=> trans-Cinnamate + Ammonia (R00697, EC 4.3.1.24, 4.3.1.25). Catalysed by phenylalanine ammonia-lyase: 127754932, 127756722, 127761514, 127763090, 127764562, 127772145, 127774730; phenylalanine/tyrosine ammonia-lyase: 127764519.
* L-Phenylalanine => Phenethylamine. L-Phenylalanine <=> Phenethylamine + CO2 (R00699, EC 4.1.1.28). Catalysed by aromatic-L-amino-acid/L-tryptophan decarboxylase: 127753017, 127780496, 127781273, 127782501.
* Phenethylamine <=> Phenylacetaldehyde. Phenethylamine + Oxygen + H2O <=> Phenylacetaldehyde + Ammonia + Hydrogen peroxide (R02613, EC 1.4.3.21). Catalysed by primary-amine oxidase: 127769755, 127771166, 127775452, 127775812, 127779193.
